DTTP biosynthesis in Botrytis cinerea B05.10

Class: Pyrimidine metabolism. Proteins placed by automatic annotation (unreviewed entries).

Member: thymidylate synthase (EC 2.1.1.45). Genes: Bccdc21 (BCIN_12g02550, A0A384JZI2)
  dUMP + (6R)-5,10-methylene-5,6,7,8-tetrahydrofolate = 7,8-dihydrofolate + dTMP [RHEA:12104]
